Organism: Gallus gallus

Ligands in cell-cell communication lists:
1. NPY (Pro-neuropeptide Y): listed by ConnectomeDB2025; inferred from the human pair; PMID 15885496
2. PRLH: listed by ConnectomeDB2025; inferred from the human pair; PMID 11030716, 9607765

Receptor: PRLHR